Glycolate biosynthesis in Ramlibacter henchirensis

Class: Organic acid metabolism. Proteins placed by automatic annotation (unreviewed entries).

Sub-pathway: glycolate from 2-phosphoglycolate
Step 1 of 1: phosphoglycolate phosphatase (EC 3.1.3.18). Genes: EZ313_08285 (A0A4Z0C8A9)
  2-phosphoglycolate + H2O = glycolate + phosphate [RHEA:14369]
